Organism: Nocardia terrae. Proteins placed by automatic annotation (unreviewed entries).

Other members. Genes: GPX89_29110 (A0A7K1V4C9)

Pathway: L-ascorbate biosynthesis (cofactor biosynthesis) in Nocardia terrae.
